# Biosynthesis of vancomycin group antibiotics - Actinosynnema pretiosum
KEGG pathway apre01055
Organism: Actinosynnema pretiosum (Prokaryotes > Bacteria > Actinomycetota > Actinosynnema)
Genes are placed on KEGG's reference pathway by orthology. The organism may not use every step.
Class: Metabolism > Metabolism of terpenoids and polyketides

[Reactions]
- dTDP-glucose => dTDP-4-oxo-6-deoxy-D-glucose. dTDP-glucose <=> dTDP-4-oxo-6-deoxy-D-glucose + H2O (R06513, EC 4.2.1.46). Catalysed by dTDP-glucose 4,6-dehydratase: rfbB (CNX65_31235).
- dTDP-3-amino-2,3,6-trideoxy-C-methyl-D-erythro-hexopyranos-4-ulose <=> dTDP-L-4-oxovancosamine (R06628, EC 5.1.3.-). Catalysed by 5-epimerase: CNX65_30930.
- (S)-4-Hydroxymandelate => 4-Hydroxyphenylglyoxylate. (S)-4-Hydroxymandelate + Oxygen <=> 4-Hydroxyphenylglyoxylate + Hydrogen peroxide (R06633, EC 1.1.3.46). Catalysed by 4-hydroxymandelate oxidase: CNX65_20200.
